Pathway: Propanoate metabolism - Microcystis sp. MC19
KEGG pathway miq00640
Organism: Microcystis sp. MC19 (Prokaryotes > Bacteria > Cyanobacteriota > Microcystis)
Projected from a reference pathway through KEGG orthologs, so not all of it need apply to this organism.
Only part of this genome's gene assignments is listed here.
Class: Metabolism > Carbohydrate metabolism

## Reactions
* Propanoyl-CoA <=> Propionyladenylate. Propionyladenylate + CoA <=> AMP + Propanoyl-CoA (R00926, EC 6.2.1.1). Catalysed by acetyl-CoA synthetase: B5D77_17950.
* Propionyladenylate <=> Propanoate. ATP + Propanoate <=> Diphosphate + Propionyladenylate (R01354, EC 6.2.1.1). Catalysed by acetyl-CoA synthetase: B5D77_17950.
* Propanoyl phosphate <=> Propanoyl-CoA. Propanoyl-CoA + Orthophosphate <=> Propanoyl phosphate + CoA (R00921, EC 2.3.1.8). Catalysed by phosphate acetyltransferase: B5D77_04795.
* Enzyme N6-(dihydrolipoyl)lysine => Enzyme N6-(lipoyl)lysine. Enzyme N6-(dihydrolipoyl)lysine + NAD+ <=> Enzyme N6-(lipoyl)lysine + NADH + H+ (R07618, EC 1.8.1.4). Catalysed by dihydrolipoyl dehydrogenase: B5D77_11100.
* Propanoate <=> Propanoyl phosphate. ATP + Propanoate <=> ADP + Propanoyl phosphate (R01353, EC 2.7.2.1). Catalysed by acetate kinase: B5D77_22630.
* Acetyl-CoA => Malonyl-CoA. ATP + Acetyl-CoA + HCO3- <=> ADP + Orthophosphate + Malonyl-CoA (R00742, EC 6.4.1.2). Catalysed by acetyl-CoA carboxylase, biotin carboxylase subunit: B5D77_10760; acetyl-CoA carboxylase carboxyl transferase subunit alpha: B5D77_19380; acetyl-CoA carboxylase carboxyl transferase subunit beta: B5D77_18760; acetyl-CoA carboxylase biotin carboxyl carrier protein: B5D77_19030.
* 2-Hydroxybutanoic acid <=> 2-Oxobutanoate. 2-Hydroxybutanoic acid + NAD+ <=> 2-Oxobutanoate + NADH + H+ (R01000, EC 1.1.1.27). Catalysed by L-lactate dehydrogenase: B5D77_19090.
